Pathway: Pentose phosphate pathway - Microbacterium betulae
KEGG pathway mbet00030
Organism: Microbacterium betulae (Prokaryotes > Bacteria > Actinomycetota > Microbacterium)
Genes are placed on KEGG's reference pathway by orthology. The organism may not use every step.
Class: Metabolism > Carbohydrate metabolism

[Pentose phosphate pathway (Pentose phosphate cycle) (module M00004, complete in this genome)]
1) beta-D-Glucose 6-phosphate => D-Glucono-1,5-lactone 6-phosphate. beta-D-Glucose 6-phosphate + NADP+ <=> D-Glucono-1,5-lactone 6-phosphate + NADPH + H+ (R02736, EC 1.1.1.363, 1.1.1.49). Catalysed by glucose-6-phosphate 1-dehydrogenase: zwf (N8K70_10130), zwf (N8K70_13165). Alternatively: beta-D-Glucose 6-phosphate + NAD+ <=> D-Glucono-1,5-lactone 6-phosphate + NADH + H+ (R10907, EC 1.1.1.363). Catalysed by glucose-6-phosphate 1-dehydrogenase: zwf.
2) D-Glucono-1,5-lactone 6-phosphate => 6-Phospho-D-gluconate. D-Glucono-1,5-lactone 6-phosphate + H2O <=> 6-Phospho-D-gluconate (R02035, EC 3.1.1.31). Catalysed by 6-phosphogluconolactonase: pgl (N8K70_10140); 6-phosphogluconolactonase: N8K70_02140.
3) 6-Phospho-D-gluconate => D-Ribulose 5-phosphate. 6-Phospho-D-gluconate + NADP+ <=> D-Ribulose 5-phosphate + CO2 + NADPH + H+ (R01528, EC 1.1.1.44). Catalysed by 6-phosphogluconate dehydrogenase: gndA (N8K70_06665), gndA (N8K70_13175). Alternatively: 6-Phospho-D-gluconate + NAD+ <=> D-Ribulose 5-phosphate + CO2 + NADH + H+ (R10221, EC 1.1.1.343). Catalysed by 6-phosphogluconate dehydrogenase: gndA.
4) D-Ribulose 5-phosphate <=> D-Xylulose 5-phosphate (R01529, EC 5.1.3.1). Catalysed by ribulose-phosphate 3-epimerase: rpe (N8K70_08875).
5) From the product of step 3: D-Ribulose 5-phosphate <=> D-Ribose 5-phosphate. D-Ribose 5-phosphate <=> D-Ribulose 5-phosphate (R01056, EC 5.3.1.6). Catalysed by ribose 5-phosphate isomerase B: N8K70_06290, N8K70_07905, N8K70_13480.
6) D-Ribose 5-phosphate + D-Xylulose 5-phosphate <=> Sedoheptulose 7-phosphate + D-Glyceraldehyde 3-phosphate. Sedoheptulose 7-phosphate + D-Glyceraldehyde 3-phosphate <=> D-Ribose 5-phosphate + D-Xylulose 5-phosphate (R01641, EC 2.2.1.1). Catalysed by transketolase: tkt (N8K70_10115), tkt (N8K70_16095).
7) Sedoheptulose 7-phosphate + D-Glyceraldehyde 3-phosphate <=> D-Erythrose 4-phosphate + D-Fructose 6-phosphate (R08575, EC 2.2.1.2). Catalysed by transaldolase: tal (N8K70_10120).
8) D-Erythrose 4-phosphate + D-Xylulose 5-phosphate <=> D-Fructose 6-phosphate + D-Glyceraldehyde 3-phosphate. D-Fructose 6-phosphate + D-Glyceraldehyde 3-phosphate <=> D-Erythrose 4-phosphate + D-Xylulose 5-phosphate (R01067, EC 2.2.1.1). Catalysed by transketolase: tkt.
9) D-Fructose 6-phosphate <=> alpha-D-Glucose 6-phosphate. alpha-D-Glucose 6-phosphate <=> D-Fructose 6-phosphate (R13199, EC 5.3.1.9). Catalysed by glucose-6-phosphate isomerase: N8K70_10125, pgi (N8K70_10900).
10) alpha-D-Glucose 6-phosphate <=> beta-D-Glucose 6-phosphate (R02739, EC 5.3.1.9). Catalysed by glucose-6-phosphate isomerase: N8K70_10125, pgi.

[Formaldehyde assimilation, ribulose monophosphate pathway (module M00345, complete in this genome)]
1) D-Ribulose 5-phosphate + Formaldehyde <=> D-arabino-Hex-3-ulose 6-phosphate (R05338, EC 4.1.2.43). Catalysed by 3-hexulose-6-phosphate synthase: hxlA (N8K70_01965).
2) D-arabino-Hex-3-ulose 6-phosphate <=> D-Fructose 6-phosphate (R05339, EC 5.3.1.27). Catalysed by 6-phospho-3-hexuloisomerase: hxlB (N8K70_01960).
3) D-Fructose 6-phosphate => D-Fructose 1,6-bisphosphate. ATP + D-Fructose 6-phosphate <=> ADP + D-Fructose 1,6-bisphosphate (R00756, EC 2.7.1.11). Catalysed by ATP-dependent phosphofructokinase / diphosphate-dependent phosphofructokinase: N8K70_11785.
4) D-Fructose 1,6-bisphosphate <=> D-Glyceraldehyde 3-phosphate. D-Fructose 1,6-bisphosphate <=> Glycerone phosphate + D-Glyceraldehyde 3-phosphate (R01068, EC 4.1.2.13). Catalysed by fructose-bisphosphate aldolase, class II: N8K70_00350, fbaA (N8K70_06895), N8K70_11815; fructose-bisphosphate aldolase, class I: N8K70_16575.

[Further reactions]
2-Dehydro-3-deoxy-6-phospho-D-gluconate <=> D-Glyceraldehyde 3-phosphate + Pyruvate (R05605, EC 4.1.2.14). Catalysed by 2-dehydro-3-deoxyphosphogluconate aldolase / (4S)-4-hydroxy-2-oxoglutarate aldolase: N8K70_01410.
D-Ribose 5-phosphate <=> 5-Phospho-alpha-D-ribose 1-diphosphate. ATP + D-Ribose 5-phosphate <=> AMP + 5-Phospho-alpha-D-ribose 1-diphosphate (R01049, EC 2.7.6.1). Catalysed by ribose-phosphate pyrophosphokinase: N8K70_06625.
2-Dehydro-3-deoxy-D-gluconate => 2-Dehydro-3-deoxy-6-phospho-D-gluconate. ATP + 2-Dehydro-3-deoxy-D-gluconate <=> ADP + 2-Dehydro-3-deoxy-6-phospho-D-gluconate (R01541, EC 2.7.1.45). Catalysed by 2-dehydro-3-deoxygluconokinase: N8K70_01415.
D-Fructose 6-phosphate <=> D-Fructose 1,6-bisphosphate. Diphosphate + D-Fructose 6-phosphate <=> Orthophosphate + D-Fructose 1,6-bisphosphate (R00764, EC 2.7.1.90). Catalysed by ATP-dependent phosphofructokinase / diphosphate-dependent phosphofructokinase: N8K70_11785.
D-Fructose 1,6-bisphosphate => D-Fructose 6-phosphate. D-Fructose 1,6-bisphosphate + H2O <=> D-Fructose 6-phosphate + Orthophosphate (R00762, EC 3.1.3.11). Catalysed by fructose-1,6-bisphosphatase II: glpX (N8K70_06900).
alpha-D-Glucose 6-phosphate <=> beta-D-Fructose 6-phosphate (R02740, EC 5.3.1.9). Catalysed by glucose-6-phosphate isomerase: N8K70_10125, pgi.
D-Gluconic acid => 6-Phospho-D-gluconate. ATP + D-Gluconic acid <=> ADP + 6-Phospho-D-gluconate (R01737, EC 2.7.1.12). Catalysed by gluconokinase: N8K70_10865.
D-Ribose <=> D-Ribose 5-phosphate. ATP + D-Ribose <=> ADP + D-Ribose 5-phosphate (R01051, EC 2.7.1.15). Catalysed by ribokinase: N8K70_15640.
alpha-D-Ribose 1-phosphate <=> D-Ribose 5-phosphate (R01057, EC 5.4.2.2). Catalysed by phosphoglucomutase: pgm (N8K70_14120).
2-Deoxy-D-ribose 5-phosphate <=> D-Glyceraldehyde 3-phosphate. 2-Deoxy-D-ribose 5-phosphate <=> D-Glyceraldehyde 3-phosphate + Acetaldehyde (R01066, EC 4.1.2.4). Catalysed by deoxyribose-phosphate aldolase: deoC (N8K70_11800).
Deoxyribose <=> 2-Deoxy-D-ribose 5-phosphate. 2-Deoxy-D-ribose 5-phosphate + ADP <=> Deoxyribose + ATP (R02750, EC 2.7.1.15). Catalysed by ribokinase: N8K70_15640.

[Modules complete in this genome]
Formaldehyde assimilation, ribulose monophosphate pathway (M00345)
Pentose phosphate pathway (Pentose phosphate cycle) (M00004)
PRPP biosynthesis, ribose-5P => PRPP (M00005)
Pentose phosphate pathway, oxidative phase, glucose-6P => ribulose-5P (M00006)
Pentose phosphate pathway, non-oxidative phase, fructose-6P => ribose-5P (M00007)
